One subsystem of EMBL GEMs Butyrivibrio hungatei NK4A153, a genome-scale metabolic model of Butyrivibrio hungatei NK4A153: 5 reactions and 3 genes.
The model file names no subsystems; reactions are grouped by the subsystem or pathway that their identifiers have in BiGG, VMH, KEGG or MetaCyc, so a group may be only a fragment of its pathway.

1. Hydroxymethylpyrimidine kinase (CTP)
   4-Amino-5-hydroxymethyl-2-methylpyrimidine + CTP -> 4-Amino-2-methyl-5-phosphomethylpyrimidine + CDP + H+  (cytosol)
   Genes: WP_026667235.1

2. Hydroxymethylpyrimidine kinase (UTP)
   4-Amino-5-hydroxymethyl-2-methylpyrimidine + UTP -> 4-Amino-2-methyl-5-phosphomethylpyrimidine + H+ + UDP  (cytosol)
   Genes: WP_026667235.1

3. Hydroxymethylpyrimidine kinase (GTP)
   4-Amino-5-hydroxymethyl-2-methylpyrimidine + GTP -> 4-Amino-2-methyl-5-phosphomethylpyrimidine + GDP + H+  (cytosol)
   Genes: WP_026667235.1

4. 2C-methyl-D-erythritol 2,4 cyclodiphosphate dehydratase
   2-C-methyl-D-erythritol 2,4-cyclodiphosphate + H+ + Ferredoxin (reduced form 4:2) -> 1-hydroxy-2-methyl-2-(E)-butenyl 4-diphosphate + H2O + Ferredoxin (oxidized form 4:2)  (cytosol)
   Genes: WP_026655187.1

5. Phosphopantothenate-cysteine ligase, EC 6.3.2.5
   D-4'-Phosphopantothenate + CTP + L-Cysteine -> N-((R)-4-Phosphopantothenoyl)-L-cysteine + CDP + H+ + Phosphate  (cytosol)
   Genes: WP_027208639.1

Genes: WP_026667235.1, WP_026655187.1, WP_027208639.1

Subsystem: Vitamins and Cofactor Biosynthesis